Protein pupylation in Bifidobacterium scardovii

Class: Protein modification. Proteins placed by automatic annotation (unreviewed entries).

Other members. Genes: pafA (BSCA_1346, A0A087DIN3)
